L-proline biosynthesis in Columbina picui

Class: Amino-acid biosynthesis. Proteins placed by automatic annotation (unreviewed entries).

Sub-pathway: L-glutamate 5-semialdehyde from L-glutamate
Step 2 of 2: glutamate-5-semialdehyde dehydrogenase (EC 1.2.1.41); glutamate 5-kinase (EC 2.7.2.11). Genes: Aldh18a1 (COLPIC_R04857, A0A7K4S5M2)
  L-glutamate 5-semialdehyde + phosphate + NADP(+) = L-glutamyl 5-phosphate + NADPH + H(+) [RHEA:19541]
  L-glutamate + ATP = L-glutamyl 5-phosphate + ADP [RHEA:14877]

Sub-pathway: L-glutamate 5-semialdehyde from L-ornithine
Step 1 of 1: ornithine aminotransferase (EC 2.6.1.13). Genes: Oat (COLPIC_R06047, A0A7K4RV10)
  a 2-oxocarboxylate + L-ornithine = L-glutamate 5-semialdehyde + an L-alpha-amino acid [RHEA:13877]
  L-ornithine + 2-oxoglutarate = L-glutamate 5-semialdehyde + L-glutamate [RHEA:25160]
